A KEGG organism pathway
Organism: Alysiella crassa (Prokaryotes > Bacteria > Betaproteobacteria > Alysiella)
The steps and any description are KEGG's general ones. This genome's genes are matched to them by orthology.

[Reactions]
Succinate semialdehyde => Succinate. Succinate semialdehyde + NAD+ + H2O <=> Succinate + NADH + H+ (R00713, EC 1.2.1.16). Catalysed by succinate-semialdehyde dehydrogenase / glutarate-semialdehyde dehydrogenase: LVJ80_06510.
Succinate semialdehyde => Succinate. Succinate semialdehyde + NADP+ + H2O <=> Succinate + NADPH + H+ (R00714, EC 1.2.1.16, 1.2.1.79). Catalysed by succinate-semialdehyde dehydrogenase / glutarate-semialdehyde dehydrogenase: LVJ80_06510.
L-Glutamate <=> Ammonia + 2-Oxoglutarate. L-Glutamate + NADP+ + H2O <=> 2-Oxoglutarate + Ammonia + NADPH + H+ (R00248, EC 1.4.1.4). Catalysed by glutamate dehydrogenase (NADP+): gdhA (LVJ80_13530).
(S)-1-Pyrroline-5-carboxylate <=> L-Glutamate. (S)-1-Pyrroline-5-carboxylate + NAD+ + 2 H2O <=> L-Glutamate + NADH + H+ (R00707, EC 1.2.1.88). Catalysed by RHH-type transcriptional regulator, proline utilization regulon repressor / proline dehydrogenase / delta 1-pyrroline-5-carboxylate dehydrogenase: putA (LVJ80_11650), putA (LVJ80_13565).
(S)-1-Pyrroline-5-carboxylate <=> L-Glutamate. (S)-1-Pyrroline-5-carboxylate + NADP+ + 2 H2O <=> L-Glutamate + NADPH + H+ (R00708, EC 1.2.1.88). Catalysed by RHH-type transcriptional regulator, proline utilization regulon repressor / proline dehydrogenase / delta 1-pyrroline-5-carboxylate dehydrogenase: putA.
L-Asparagine => L-Aspartate. L-Asparagine + H2O <=> L-Aspartate + Ammonia (R00485, EC 3.5.1.1). Catalysed by L-asparaginase: LVJ80_12140.
N6-(1,2-Dicarboxyethyl)-AMP => Fumarate. N6-(1,2-Dicarboxyethyl)-AMP <=> Fumarate + AMP (R01083, EC 4.3.2.2). Catalysed by adenylosuccinate lyase: purB (LVJ80_08640).
L-Aspartate => N-Carbamoyl-L-aspartate. Carbamoyl phosphate + L-Aspartate <=> Orthophosphate + N-Carbamoyl-L-aspartate (R01397, EC 2.1.3.2). Catalysed by aspartate carbamoyltransferase catalytic subunit: pyrB (LVJ80_12755).
L-Aspartate => N-(L-Arginino)succinate. ATP + L-Citrulline + L-Aspartate <=> AMP + Diphosphate + N-(L-Arginino)succinate (R01954, EC 6.3.4.5). Catalysed by argininosuccinate synthase: argG (LVJ80_08455).
N-(L-Arginino)succinate => Fumarate. N-(L-Arginino)succinate <=> Fumarate + L-Arginine (R01086, EC 4.3.2.1). Catalysed by argininosuccinate lyase: argH (LVJ80_10935).

Name of this pathway: Alanine, aspartate and glutamate metabolism - Alysiella crassa
KEGG pathway acrs00250
Class: Metabolism > Amino acid metabolism
